superpathway of ammonia assimilation (plants)

Organism: Manihot esculenta
Source: CassavaCyc enzyme list, placed on PMN pathways by enzyme name (computationally predicted pathway/genome database)

Identifier: PWY-3282
Synonyms: GS/GOGAT pathway
Pathway class: Ammonia Assimilation
Sub-pathways: ammonia assimilation cycle II; ammonia assimilation cycle I
Evidence in the reference record: curator inference

Summary (from the reference record of this pathway):
The primary nitrogen assimilation routes in photosynthetic eukaryotes and prokaryotes are nitrogen fixation, nitrate assimilation, and ammonia assimilation. Ammonia is liberated by photorespiration, protein and amino acid metabolism, and the breakdown of nitrogen transport compounds. The rate of ammonia generation during photorespiration is about 10 times the rate of nitrate assimilation. The ammonia released from photorespiration is immediately re-assimilated via the ammonia assimilation cycle. The net result of this cycle is the conversion of one molecule of ammonia to one molecule of glutamate at the expense of one ATP molecule. The pathway includes two steps catalyzed by glutamine synthetase (GS) and glutamate synthase (also known as glutamine oxoglutarate aminotansferase or GOGAT), and thus is often referred to as the GS/GOGAT pathway. Two types of GOGAT are known in photosynthetic organisms - NADH-dependent, and ferredoxin-dependent. NADH-GOGAT is found in the nucleus of vascular plants, fungi, and diatoms. The ferredoxin-dependent enzyme is only found in Cyanobacteria and photosynthetic eukaryotes. Plants possess both enzymes. An NADPH-dependent version of GOGAT is found in non-photosynthetic bacteria and archaea (see ammonia assimilation cycle III).

Reaction steps:
[ammonia assimilation cycle II]
1. ammonium + L-glutamate + ATP => H+ + L-glutamine + ADP + phosphate (EC 6.3.1.2; GLUTAMINESYN-RXN)
   enzyme: glutamine synthetase, encoded by Manes.03G109300, Manes.03G186600, Manes.01G119500, Manes.04G061000, Manes.02G077900, Manes.08G013600, Manes.08G013700
2. 2-oxoglutarate + L-glutamine + 2 reduced ferredoxin [iron-sulfur] cluster + 2 H+ => 2 L-glutamate + 2 oxidized ferredoxin [iron-sulfur] cluster (EC 1.4.7.1; GLUTAMATE-SYNTHASE-FERREDOXIN-RXN)
   enzyme: glutamate synthase (ferredoxin), encoded by Manes.09G005600
[L-glutamate biosynthesis IV]
3. L-glutamine + 2-oxoglutarate + NADH + H+ => 2 L-glutamate + NAD+ (EC 1.4.1.14; GLUTAMATE-SYNTHASE-NADH-RXN)
   enzyme: glutamate synthase, encoded by Manes.14G006836, Manes.06G159400

Genes (10): Manes.03G109300, Manes.03G186600, Manes.01G119500, Manes.04G061000, Manes.02G077900, Manes.08G013600, Manes.08G013700, Manes.09G005600, Manes.14G006836, Manes.06G159400
